One subsystem of Path2Models BMID000000140272, a genome-scale metabolic model of Drosophila simulans: 23 reactions and 24 genes.
The model assigns no subsystems; reactions are grouped by the KEGG pathway of their KEGG reaction, so a group may be only a fragment of its pathway. Arrows are two-way because the pipeline did not curate directions.

- H2O + N-acyl-sphinganine ⇌ sphinganine + fatty acid anion in the intracellular. N-acylsphingosine amidohydrolase (EC 3.5.1.23), encoded by Dsim_GD21520.
- H2O + N-acyl-4-hydroxysphinganine ⇌ fatty acid anion + 4-hydroxysphinganine in the intracellular. Phytoceramide amidohydrolase (EC 3.5.1.23), encoded by Dsim_GD21520.
- N-acylsphingosine + H2O ⇌ sphingosine(1+) + fatty acid anion in the intracellular. N-Acylsphingosine amidohydrolase (EC 3.5.1.23), encoded by Dsim_GD21520 or Dsim_GD24242.
- H2O + sphingosine 1-phosphate ⇌ sphingosine(1+) + phosphate in the intracellular. 3-sn-phosphatidate phosphohydrolase (EC 3.1.3.-, 3.1.3.4), encoded by Dsim_GD10076 or Dsim_GD10653 or Dsim_GD12067 or Dsim_GD15029 or Dsim_GD15030 or Dsim_GD15031 or Dsim_GD15032.
- H(+) + sphingosine 1-phosphate + ADP ⇌ sphingosine(1+) + ATP in the intracellular. ATP:sphingosine 1-phosphotransferase (EC 2.7.1.91), encoded by Dsim_GD17022.
- CoA + N-acyl-4-hydroxysphinganine ⇌ acyl-CoA + 4-hydroxysphinganine in the intracellular. acyl-CoA: phytosphingosine N-acyltransferase (EC 2.3.1.24), encoded by Dsim_GD21520.
- H2O + (2S,3R)-2-azaniumyl-3-hydroxyoctadecyl phosphate ⇌ sphinganine + phosphate in the intracellular. 3-sn-phosphatidate phosphohydrolase (EC 3.1.3.-, 3.1.3.4), encoded by Dsim_GD10076 or Dsim_GD10653 or Dsim_GD12067 or Dsim_GD15029 or Dsim_GD15030 or Dsim_GD15031 or Dsim_GD15032.
- H(+) + 3-dehydro-D-sphinganine + NADPH ⇌ sphinganine + NADP(+) in the intracellular. Sphinganine:NADP+ 3-oxidoreductase (EC 1.1.1.102), encoded by Dsim_GD18220.
- H(+) + (2S,3R)-2-azaniumyl-3-hydroxyoctadecyl phosphate + ADP ⇌ ATP + sphinganine in the intracellular. ATP:sphinganine 1-phosphotransferase (EC 2.7.1.91), encoded by Dsim_GD17022.
- AH2 + dioxygen + N-acyl-sphinganine ⇌ N-acylsphingosine + 2 H2O + an oxidized electron acceptor in the intracellular. R06519 (EC 1.14.-.-), encoded by Dsim_GD23376.
- H2O + N-acyl-sphingosylphosphocholine ⇌ H(+) + N-acylsphingosine + choline phosphate in the intracellular. Sphingomyelin cholinephosphohydrolase (EC 3.1.4.12, 3.1.4.3), encoded by Dsim_GD11848 or Dsim_GD13741 or Dsim_GD20627.
- H(+) + ADP + ceramide phosphate ⇌ N-acylsphingosine + ATP in the intracellular. ATP:ceramide 1-phosphotransferase (EC 2.7.1.138), encoded by Dsim_GD19624.
- H2O + ceramide phosphate ⇌ N-acylsphingosine + phosphate in the intracellular. 3-sn-phosphatidate phosphohydrolase (EC 3.1.3.-, 3.1.3.4), encoded by Dsim_GD10076 or Dsim_GD10653 or Dsim_GD12067 or Dsim_GD15029 or Dsim_GD15030 or Dsim_GD15031 or Dsim_GD15032.
- H2O + beta-D-glucosyl-(1<->1)-ceramide ⇌ N-acylsphingosine + D-glucopyranose in the intracellular. D-Glucosyl-N-acylsphingosine glucohydrolase (EC 3.2.1.45, 3.2.1.62), encoded by Dsim_GD21027 or Dsim_GD21030 or Dsim_GD11642.
- H(+) + UDP + beta-D-glucosyl-(1<->1)-ceramide ⇌ N-acylsphingosine + UDP-D-glucose(2-) in the intracellular. UDP-glucose:N-acylsphingosine D-glucosyltransferase (EC 2.4.1.80), encoded by Dsim_GD11642 or Dsim_GD21027 or Dsim_GD21030.
- H(+) + CMP + N-acyl-sphingosylphosphocholine ⇌ N-acylsphingosine + CDP-choline(1-) in the intracellular. CDP-choline:N-acylsphingosine cholinephosphotransferase (EC 2.7.8.3), encoded by Dsim_GD11848 or Dsim_GD13741 or Dsim_GD20627.
- N-acylsphingosine + a 1,2-diacyl-sn-glycero-3-phosphocholine ⇌ N-acyl-sphingosylphosphocholine + 1,2-diacyl-sn-glycerol in the intracellular. ceramide:phosphatidylcholine cholinephosphotransferase (EC 2.7.8.27, 2.7.8.3), encoded by Dsim_GD11848 or Dsim_GD13741 or Dsim_GD20627.
- H(+) + L-serine + palmitoyl-CoA ⇌ CoA + CO(2) + 3-dehydro-D-sphinganine in the intracellular. Palmitoyl-CoA:L-serine C-palmitoyltransferase (decarboxylating) (EC 2.3.1.50), encoded by Dsim_GD10944 or Dsim_GD24010.
- H2O + lactosyl-N-acylsphingosine ⇌ D-galactosyl-N-acylsphingosine + D-galactopyranose in the intracellular. Digalactosylceramide galactohydrolase (EC 3.2.1.22), encoded by Dsim_GD25544.
- H2O + lactosyl-N-acylsphingosine ⇌ beta-D-glucosyl-(1<->1)-ceramide + D-galactopyranose in the intracellular. R06099 (EC 3.2.1.23), encoded by Dsim_GD18795.
- H(+) + UDP + lactosyl-N-acylsphingosine ⇌ beta-D-glucosyl-(1<->1)-ceramide + UDP-alpha-D-galactose in the intracellular. UDP-galactose:beta-D-glucosyl-(1<->1)-ceramide beta-1,4-galactosyltransferase (EC 2.4.1.274, 2.4.1.275), encoded by Dsim_GD18795.
- (2S,3R)-2-azaniumyl-3-hydroxyoctadecyl phosphate ⇌ phosphoethanolamine + hexadecanal in the intracellular. Sphinganine-1-phosphate pamlmitaldehyde-lyase (EC 4.1.2.27), encoded by Dsim_GD25496.
- trans-hexadec-2-enal + phosphoethanolamine ⇌ sphingosine 1-phosphate in the intracellular. sphingosine-1-phosphate palmitaldehyde-lyase (phosphoethanolamine-forming) (EC 4.1.2.-, 4.1.2.27), encoded by Dsim_GD25496.

Genes: Dsim_GD21520, Dsim_GD23376, Dsim_GD11848, Dsim_GD13741, Dsim_GD20627, Dsim_GD19624, Dsim_GD10076, Dsim_GD10653, Dsim_GD12067, Dsim_GD15029, Dsim_GD15030, Dsim_GD15031, Dsim_GD15032, Dsim_GD10944, Dsim_GD24010, Dsim_GD18220, Dsim_GD25544, Dsim_GD18795, Dsim_GD21027, Dsim_GD21030, Dsim_GD11642, Dsim_GD24242, Dsim_GD17022, Dsim_GD25496

Subsystem: Sphingolipid metabolism